MapMan bin: Protein homeostasis > autophagy > phagophore expansion > membrane shuttling > ATG9-2-18 membrane-recruiting complex > component ATG9
Species: Chara braunii
Database: MapMan bin assignment (PLAZA 5.0)
Identifier: 19.3.3.5.1.1
Parent bin: Protein homeostasis > autophagy > phagophore expansion > membrane shuttling > ATG9-2-18 membrane-recruiting complex

Genes assigned to this bin (1):
- CBR_g24398
